Caffeine metabolism - Komagataella phaffii
KEGG pathway ppa00232
Organism: Komagataella phaffii (Eukaryotes > Fungi > Ascomycetes > Pichiomycetes)
The steps and any description are KEGG's general ones. This genome's genes are matched to them by orthology.
Class: Metabolism > Biosynthesis of other secondary metabolites

## Reactions
- 1-Methylxanthine => 1-Methyluric acid. 1-Methylxanthine + H2O + Oxygen <=> 1-Methyluric acid + Hydrogen peroxide (R07942, EC 1.17.3.2). Catalysed by xanthine dehydrogenase/oxidase: PAS_chr2-2_0112.
- 1,3,7-Trimethyluric acid => 3,6,8-Trimethylallantoin. 1,3,7-Trimethyluric acid + Oxygen + 2 H2O <=> 3,6,8-Trimethylallantoin + CO2 + Hydrogen peroxide (R07981, EC 1.7.3.3). Catalysed by urate oxidase: PAS_chr2-2_0279.
- 1,7-Dimethylxanthine => 1,7-Dimethyluric acid. 1,7-Dimethylxanthine + Oxygen + H2O <=> 1,7-Dimethyluric acid + Hydrogen peroxide (R07977, EC 1.17.3.2). Catalysed by xanthine dehydrogenase/oxidase: PAS_chr2-2_0112.
- Theobromine => 3,7-Dimethyluric acid. Theobromine + H2O + Oxygen <=> 3,7-Dimethyluric acid + Hydrogen peroxide (R07978, EC 1.17.3.2). Catalysed by xanthine dehydrogenase/oxidase: PAS_chr2-2_0112.
- 7-Methylxanthine => 7-Methyluric acid. 7-Methylxanthine + Oxygen + H2O <=> 7-Methyluric acid + Hydrogen peroxide (R07979, EC 1.17.3.2). Catalysed by xanthine dehydrogenase/oxidase: PAS_chr2-2_0112.
